LOC106295895 targets
Brassica oleracea, PlantRegMap

Genes with the motif in their promoter (429):
LOC106292212, LOC106292237, LOC106292284, LOC106292458, LOC106292493, LOC106292519, LOC106292577, LOC106292639, LOC106292714, LOC106292740, LOC106292753, LOC106292782, LOC106292894, LOC106292940, LOC106292950, LOC106293007, LOC106293139, LOC106293148, LOC106293153, LOC106293260, LOC106293285, LOC106293399, LOC106293491, LOC106293799, LOC106293947,
LOC106293967, LOC106293973, LOC106294222, LOC106294490, LOC106294537, LOC106294578, LOC106294885, LOC106295098, LOC106295158, LOC106295385, LOC106295409, LOC106295443, LOC106295484, LOC106295563, LOC106295594, LOC106295882, LOC106295965, LOC106296029, LOC106296246, LOC106296268, LOC106296297, LOC106296369, LOC106296606, LOC106296696, LOC106296697,
LOC106296917, LOC106297119, LOC106297244, LOC106297259, LOC106297345, LOC106297799, LOC106298074, LOC106298286, LOC106298586, LOC106298758, LOC106299391, LOC106299512, LOC106299653, LOC106299665, LOC106300193, LOC106300296, LOC106300316, LOC106300334, LOC106300399, LOC106301090, LOC106301249, LOC106301490, LOC106301682, LOC106301958, LOC106301967,
LOC106302233, LOC106302256, LOC106302272, LOC106302496, LOC106302534, LOC106302979, LOC106303008, LOC106303050, LOC106303123, LOC106303225, LOC106303329, LOC106303355, LOC106303578, LOC106303706, LOC106303915, LOC106303938, LOC106304013, LOC106304138, LOC106304206, LOC106304342, LOC106304416, LOC106304560, LOC106304615, LOC106304852, LOC106304898,
LOC106304956, LOC106305187, LOC106305205, LOC106305206, LOC106305254, LOC106305413, LOC106305507, LOC106305673, LOC106305686, LOC106305722, LOC106306255, LOC106306318, LOC106306321, LOC106306549, LOC106306626, LOC106306788, LOC106306988, LOC106307019, LOC106307047, LOC106307189, LOC106307232, LOC106307255, LOC106307307, LOC106307391, LOC106307416,
LOC106307486, LOC106307509, LOC106307512, LOC106307552, LOC106307626, LOC106307684, LOC106307744, LOC106307876, LOC106307892, LOC106307917, LOC106307933, LOC106307938, LOC106308095, LOC106308162, LOC106308266, LOC106308275, LOC106308303, LOC106308369, LOC106308465, LOC106308534, LOC106308623, LOC106308730, LOC106308979, LOC106309094, LOC106309258,
LOC106309625, LOC106309933, LOC106309982, LOC106310329, LOC106310479, LOC106310486, LOC106310586, LOC106310846, LOC106311006, LOC106311352, LOC106311586, LOC106311635, LOC106311636, LOC106311642, LOC106311666, LOC106311677, LOC106311771, LOC106311854, LOC106312089, LOC106312115, LOC106312323, LOC106312484, LOC106312522, LOC106312577, LOC106312648,
LOC106312843, LOC106312869, LOC106312889, LOC106312961, LOC106312972, LOC106313232, LOC106313240, LOC106313242, LOC106313368, LOC106313379, LOC106313463, LOC106313633, LOC106313876, LOC106314016, LOC106314124, LOC106314167, LOC106314399, LOC106314455, LOC106314478, LOC106314811, LOC106314936, LOC106315026, LOC106315133, LOC106315377, LOC106315654,
LOC106315747, LOC106315889, LOC106316009, LOC106316010, LOC106316727, LOC106316784, LOC106316790, LOC106316835, LOC106316967, LOC106316996, LOC106317092, LOC106317102, LOC106317526, LOC106317713, LOC106317883, LOC106317933, LOC106318021, LOC106318053, LOC106318146, LOC106318147, LOC106318153, LOC106318179, LOC106318202, LOC106318345, LOC106318541,
LOC106318575, LOC106318608, LOC106318615, LOC106318706, LOC106318783, LOC106318793, LOC106319258, LOC106319294, LOC106319324, LOC106319402, LOC106319456, LOC106319591, LOC106319748, LOC106319829, LOC106319954, LOC106320292, LOC106320596, LOC106320904, LOC106320952, LOC106321052, LOC106321106, LOC106321154, LOC106321395, LOC106321549, LOC106321605,
LOC106322474, LOC106322514, LOC106322697, LOC106322804, LOC106322812, LOC106322875, LOC106323170, LOC106323193, LOC106323444, LOC106323497, LOC106323744, LOC106323842, LOC106324039, LOC106324568, LOC106325254, LOC106325382, LOC106325544, LOC106325665, LOC106325818, LOC106325877, LOC106326091, LOC106326173, LOC106326211, LOC106326528, LOC106326552,
LOC106326773, LOC106326838, LOC106326877, LOC106326881, LOC106327084, LOC106327092, LOC106327124, LOC106327137, LOC106327139, LOC106327324, LOC106327380, LOC106327460, LOC106327503, LOC106327668, LOC106327677, LOC106327694, LOC106327816, LOC106327900, LOC106328062, LOC106328177, LOC106328227, LOC106328274, LOC106328372, LOC106328374, LOC106328577,
LOC106328772, LOC106328785, LOC106328842, LOC106328980, LOC106329005, LOC106329109, LOC106329495, LOC106329555, LOC106329857, LOC106330271, LOC106330282, LOC106330458, LOC106330523, LOC106330688, LOC106331072, LOC106331113, LOC106331198, LOC106331207, LOC106331254, LOC106331367, LOC106331497, LOC106331632, LOC106331638, LOC106331774, LOC106331805,
LOC106331806, LOC106331926, LOC106331994, LOC106332092, LOC106332199, LOC106333032, LOC106333080, LOC106333139, LOC106333320, LOC106333393, LOC106333417, LOC106333449, LOC106333767, LOC106333774, LOC106333782, LOC106333860, LOC106334000, LOC106334039, LOC106334265, LOC106334550, LOC106334610, LOC106335012, LOC106335091, LOC106335131, LOC106335337,
LOC106335374, LOC106335393, LOC106335495, LOC106335522, LOC106335535, LOC106335577, LOC106335643, LOC106335734, LOC106335738, LOC106335865, LOC106336019, LOC106336132, LOC106336251, LOC106336325, LOC106336343, LOC106336680, LOC106336755, LOC106336937, LOC106336943, LOC106336984, LOC106337080, LOC106337159, LOC106337637, LOC106337803, LOC106337953,
LOC106338031, LOC106338071, LOC106338163, LOC106338214, LOC106338247, LOC106338307, LOC106338322, LOC106338482, LOC106338858, LOC106339150, LOC106339517, LOC106339528, LOC106339660, LOC106339803, LOC106340153, LOC106340369, LOC106340578, LOC106340708, LOC106340975, LOC106341133, LOC106341617, LOC106341784, LOC106341841, LOC106341942, LOC106342017,
LOC106342022, LOC106342187, LOC106342393, LOC106342398, LOC106342601, LOC106342645, LOC106342658, LOC106342805, LOC106342960, LOC106343071, LOC106343457, LOC106343492, LOC106343554, LOC106343785, LOC106343959, LOC106344177, LOC106344215, LOC106344298, LOC106344512, LOC106344536, LOC106344560, LOC106344584, LOC106344691, LOC106344721, LOC106345020,
LOC106345051, TRNAQ-CUG, TRNAR-UCU, TRNAV-UAC
